1336250.3 (emmamglass/ProbioticsAndWomensHealth): Glucosinolate biosynthesis
Organism: Hallella seregens ATCC 51272
6 reactions and 1 gene.
The model file names no subsystems; reactions are grouped by the subsystem or pathway that their identifiers have in BiGG, VMH, KEGG or MetaCyc, so a group may be only a fragment of its pathway.
The model names genes by KEGG entries, such as pdt:Prede_0776. These are probably homologs, not this organism's own genes.

1. 2-(2'-methylthio)ethylmalate hydroxymutase, EC 5.4.4.-
   2-(2'-Methylthio)ethylmalate ⇌ 3-(2'-Methylthio)ethylmalate  (cytosol)
   Genes: pdt:Prede_0776

2. 2-(3'-methylthio)heptylmalate hydroxymutase, EC 5.4.4.-
   2-(7'-Methylthio)heptylmalate ⇌ 3-(7'-Methylthio)heptylmalate  (cytosol)
   Genes: pdt:Prede_0776

3. 2-(3'-methylthio)butylmalate hydroxymutase, EC 5.4.4.-
   2-(4'-Methylthio)butylmalate ⇌ 3-(4'-Methylthio)butylmalate  (cytosol)
   Genes: pdt:Prede_0776

4. 2-(3'-methylthio)pentylmalate hydroxymutase, EC 5.4.4.-
   2-(5'-Methylthio)pentylmalate ⇌ 3-(5'-Methylthio)pentylmalate  (cytosol)
   Genes: pdt:Prede_0776

5. 2-(3'-methylthio)hexylmalate hydroxymutase, EC 5.4.4.-
   2-(6'-Methylthio)hexylmalate ⇌ 3-(6'-Methylthio)hexylmalate  (cytosol)
   Genes: pdt:Prede_0776

6. 2-(3'-methylthio)propylmalate hydroxymutase, EC 5.4.4.-
   2-(3'-Methylthio)propylmalate ⇌ 3-(3'-Methylthio)propylmalate  (cytosol)
   Genes: pdt:Prede_0776